CDC14B: predicted functional interactions
Reactome functional interaction network. Organism: Homo sapiens.

CDC14B has a predicted functional interaction (classifier score) with ATAD5 (0.89), AURKB (0.89), CHEK1 (0.89), CSNK2A1 (0.89), NUSAP1 (0.89), PRC1 (0.89).